Organism: Rattus norvegicus (translated from human by orthology)
Evidence: text mining, prediction, high-throughput screens or automatic expansion of pathway diagrams; not curated as such by hand

Text-mined or predicted regulation:
Ccna2 acts on [this gene product] [RLIMS-P, Sparser; PMID 24623419, 25847232, 30039733, 30959264]
A6K295 acts on [this gene product] [REACH; PMID 29342871]
Dbf4 acts on [this gene product] [Sparser; PMID 30039733]
Il2 (Interleukin-2) acts on [this gene product] [REACH, RLIMS-P, Sparser; PMID 26923586]
Il7 acts on [this gene product] [REACH, Sparser; PMID 26923586]
Irf1 induces transcription of [this gene product] [ExTRI, GEREDB; PMID 10075021, 10570299, 11703094, 11781315, 12232043, 12429737, 12474233, 16413538, 18546154, 20510882, 20631312, 21345967, 23659673, 7814871, 9164960, 9548487]
A0A8I6AJP7 induces transcription of [this gene product] [ExTRI; PMID 10358195, 10570299, 12429737]
Irf2 induces transcription of [this gene product] [ExTRI; PMID 10075021, 11058120, 18281489]
Spi1 induces transcription of [this gene product] [ExTRI; PMID 10570299, 14734612, 7814871]
Cebpb (CCAAT/enhancer-binding protein beta) induces transcription of [this gene product] [ExTRI; PMID 11312260, 17982082]
A6HJ62 induces transcription of [this gene product] [ExTRI; PMID 9806359]
A6K7B1 induces transcription of [this gene product] [ExTRI; PMID 12388333]
F7EYG9 induces transcription of [this gene product] [ExTRI, ReMap, DoRothEA confidence D; PMID 15123634]
Hr induces transcription of [this gene product] [ExTRI; PMID 20510882]
Klf6 (Krueppel-like factor 6) induces transcription of [this gene product] [ExTRI; PMID 16318580]
Nfkb1 induces transcription of [this gene product] [ExTRI; PMID 12757742]
Tp53 (Cellular tumor antigen p53) induces transcription of [this gene product] [ExTRI; PMID 9806359]
Transcription factors without a cited paper, each regulates transcription of [this gene product]: A0A8I5ZMQ8, E2f4, Foxp1, Gata3, Hnf4a, Tfap2c [PAZAR, DoRothEA confidence D]; A6IXY6, Nrf1 [ENCODE-proximal]; Arid3a, Nr2f6 [ReMap, DoRothEA confidence D]; Hnf4g [ENCODE-proximal, ReMap, DoRothEA confidence D]

Target: Samhd1
Identifier: D3Z898